L-homocysteine biosynthesis in Burkholderia territorii

Class: Amino-acid biosynthesis. Proteins placed by automatic annotation (unreviewed entries).

Sub-pathway: L-homocysteine from S-adenosyl-L-homocysteine
Step 1 of 1: adenosylhomocysteinase (EC 3.13.2.1). Genes: ahcY (WT27_04570, A0A106MR15)
  S-adenosyl-L-homocysteine + H2O = L-homocysteine + adenosine [RHEA:21708]
